# Fatty acid biosynthesis - Anas acuta (northern pintail)
KEGG pathway aacu00061
Organism: Anas acuta (northern pintail) (Eukaryotes > Animals > Birds > Anseriformes)
Derived from the reference map by orthology, which does not show that the pathway is active here.
Only part of this genome's gene assignments is listed here.
Class: Metabolism > Lipid metabolism

[Fatty acid biosynthesis, elongation (module M00083, complete in this genome)]
(1) Acetyl-[acyl-carrier protein] + Malonyl-[acyl-carrier protein] => Acetoacetyl-[acp]. Acetyl-[acyl-carrier protein] + Malonyl-[acyl-carrier protein] <=> Acetoacetyl-[acp] + CO2 + Acyl-carrier protein (R04355, EC 2.3.1.179, 2.3.1.85). Catalysed by fatty acid synthase, animal type: FASN (137841558); 3-oxoacyl-[acyl-carrier-protein] synthase II: OXSM (137852556).
(2) Acetoacetyl-[acp] <=> (3R)-3-Hydroxybutanoyl-[acyl-carrier protein]. (3R)-3-Hydroxybutanoyl-[acyl-carrier protein] + NADP+ <=> Acetoacetyl-[acp] + NADPH + H+ (R04533, EC 2.3.1.85, 1.1.1.-). Catalysed by fatty acid synthase, animal type: FASN; carbonyl reductase 4 / 3-oxoacyl-[acyl-carrier protein] reductase beta subunit: CBR4 (137856154).
(3) (3R)-3-Hydroxybutanoyl-[acyl-carrier protein] <=> But-2-enoyl-[acyl-carrier protein]. (3R)-3-Hydroxybutanoyl-[acyl-carrier protein] <=> But-2-enoyl-[acyl-carrier protein] + H2O (R04428, EC 2.3.1.85, 4.2.1.-). Catalysed by fatty acid synthase, animal type: FASN; 3-hydroxyacyl-thioester dehydratase, animal type: HTD2 (137862483).
(4) But-2-enoyl-[acyl-carrier protein] <=> Butyryl-[acp]. Butyryl-[acp] + NADP+ <=> But-2-enoyl-[acyl-carrier protein] + NADPH + H+ (R04430, EC 2.3.1.85, 1.3.1.-). Catalysed by fatty acid synthase, animal type: FASN; mitochondrial enoyl-[acyl-carrier protein] reductase / trans-2-enoyl-CoA reductase: MECR (137843047).
(5) Butyryl-[acp] + Malonyl-[acyl-carrier protein] => 3-Oxohexanoyl-[acp]. Butyryl-[acp] + Malonyl-[acyl-carrier protein] <=> 3-Oxohexanoyl-[acp] + CO2 + Acyl-carrier protein (R04952, EC 2.3.1.179, 2.3.1.85). Catalysed by fatty acid synthase, animal type: FASN; 3-oxoacyl-[acyl-carrier-protein] synthase II: OXSM.
(6) 3-Oxohexanoyl-[acp] <=> (3R)-3-Hydroxyhexanoyl-[acyl-carrier protein]. (3R)-3-Hydroxyhexanoyl-[acyl-carrier protein] + NADP+ <=> 3-Oxohexanoyl-[acp] + NADPH + H+ (R04953, EC 2.3.1.85, 1.1.1.-). Catalysed by fatty acid synthase, animal type: FASN; carbonyl reductase 4 / 3-oxoacyl-[acyl-carrier protein] reductase beta subunit: CBR4.
(7) (3R)-3-Hydroxyhexanoyl-[acyl-carrier protein] <=> trans-Hex-2-enoyl-[acp]. (3R)-3-Hydroxyhexanoyl-[acyl-carrier protein] <=> trans-Hex-2-enoyl-[acp] + H2O (R04954, EC 2.3.1.85, 4.2.1.-). Catalysed by fatty acid synthase, animal type: FASN; 3-hydroxyacyl-thioester dehydratase, animal type: HTD2.
(8) trans-Hex-2-enoyl-[acp] <=> Hexanoyl-[acp]. Hexanoyl-[acp] + NADP+ <=> trans-Hex-2-enoyl-[acp] + NADPH + H+ (R04956, EC 2.3.1.85, 1.3.1.-). Catalysed by fatty acid synthase, animal type: FASN; mitochondrial enoyl-[acyl-carrier protein] reductase / trans-2-enoyl-CoA reductase: MECR.
(9) Hexanoyl-[acp] + Malonyl-[acyl-carrier protein] => 3-Oxooctanoyl-[acp]. Hexanoyl-[acp] + Malonyl-[acyl-carrier protein] <=> 3-Oxooctanoyl-[acp] + CO2 + Acyl-carrier protein (R04957, EC 2.3.1.179, 2.3.1.85). Catalysed by fatty acid synthase, animal type: FASN; 3-oxoacyl-[acyl-carrier-protein] synthase II: OXSM.
(10) 3-Oxooctanoyl-[acp] <=> (3R)-3-Hydroxyoctanoyl-[acyl-carrier protein]. (3R)-3-Hydroxyoctanoyl-[acyl-carrier protein] + NADP+ <=> 3-Oxooctanoyl-[acp] + NADPH + H+ (R04536, EC 2.3.1.85, 1.1.1.-). Catalysed by fatty acid synthase, animal type: FASN; carbonyl reductase 4 / 3-oxoacyl-[acyl-carrier protein] reductase beta subunit: CBR4.
(11) (3R)-3-Hydroxyoctanoyl-[acyl-carrier protein] <=> trans-Oct-2-enoyl-[acp]. (3R)-3-Hydroxyoctanoyl-[acyl-carrier protein] <=> trans-Oct-2-enoyl-[acp] + H2O (R04537, EC 2.3.1.85, 4.2.1.-). Catalysed by fatty acid synthase, animal type: FASN; 3-hydroxyacyl-thioester dehydratase, animal type: HTD2.
(12) trans-Oct-2-enoyl-[acp] <=> Octanoyl-[acp]. Octanoyl-[acp] + NADP+ <=> trans-Oct-2-enoyl-[acp] + NADPH + H+ (R04959, EC 2.3.1.85, 1.3.1.-). Catalysed by fatty acid synthase, animal type: FASN; mitochondrial enoyl-[acyl-carrier protein] reductase / trans-2-enoyl-CoA reductase: MECR.
(13) Octanoyl-[acp] + Malonyl-[acyl-carrier protein] => 3-Oxodecanoyl-[acp]. Octanoyl-[acp] + Malonyl-[acyl-carrier protein] <=> 3-Oxodecanoyl-[acp] + CO2 + Acyl-carrier protein (R04960, EC 2.3.1.179, 2.3.1.85). Catalysed by fatty acid synthase, animal type: FASN; 3-oxoacyl-[acyl-carrier-protein] synthase II: OXSM.
(14) 3-Oxodecanoyl-[acp] <=> (3R)-3-Hydroxydecanoyl-[acyl-carrier protein]. (3R)-3-Hydroxydecanoyl-[acyl-carrier protein] + NADP+ <=> 3-Oxodecanoyl-[acp] + NADPH (R04534, EC 2.3.1.85, 1.1.1.-). Catalysed by fatty acid synthase, animal type: FASN; carbonyl reductase 4 / 3-oxoacyl-[acyl-carrier protein] reductase beta subunit: CBR4.
(15) (3R)-3-Hydroxydecanoyl-[acyl-carrier protein] <=> trans-Dec-2-enoyl-[acp]. (3R)-3-Hydroxydecanoyl-[acyl-carrier protein] <=> trans-Dec-2-enoyl-[acp] + H2O (R04535, EC 2.3.1.85, 4.2.1.-). Catalysed by fatty acid synthase, animal type: FASN; 3-hydroxyacyl-thioester dehydratase, animal type: HTD2.
(16) trans-Dec-2-enoyl-[acp] <=> Decanoyl-[acp]. Decanoyl-[acp] + NADP+ <=> trans-Dec-2-enoyl-[acp] + NADPH + H+ (R04962, EC 2.3.1.85, 1.3.1.-). Catalysed by fatty acid synthase, animal type: FASN; mitochondrial enoyl-[acyl-carrier protein] reductase / trans-2-enoyl-CoA reductase: MECR.
(17) Decanoyl-[acp] + Malonyl-[acyl-carrier protein] => 3-Oxododecanoyl-[acp]. Decanoyl-[acp] + Malonyl-[acyl-carrier protein] <=> 3-Oxododecanoyl-[acp] + CO2 + Acyl-carrier protein (R04963, EC 2.3.1.179, 2.3.1.85). Catalysed by fatty acid synthase, animal type: FASN; 3-oxoacyl-[acyl-carrier-protein] synthase II: OXSM.
(18) 3-Oxododecanoyl-[acp] <=> (3R)-3-Hydroxydodecanoyl-[acyl-carrier protein]. (3R)-3-Hydroxydodecanoyl-[acyl-carrier protein] + NADP+ <=> 3-Oxododecanoyl-[acp] + NADPH + H+ (R04964, EC 2.3.1.85, 1.1.1.-). Catalysed by fatty acid synthase, animal type: FASN; carbonyl reductase 4 / 3-oxoacyl-[acyl-carrier protein] reductase beta subunit: CBR4.
(19) (3R)-3-Hydroxydodecanoyl-[acyl-carrier protein] <=> trans-Dodec-2-enoyl-[acp]. (3R)-3-Hydroxydodecanoyl-[acyl-carrier protein] <=> trans-Dodec-2-enoyl-[acp] + H2O (R04965, EC 2.3.1.85, 4.2.1.-). Catalysed by fatty acid synthase, animal type: FASN; 3-hydroxyacyl-thioester dehydratase, animal type: HTD2.
(20) trans-Dodec-2-enoyl-[acp] <=> Dodecanoyl-[acyl-carrier protein]. Dodecanoyl-[acyl-carrier protein] + NADP+ <=> trans-Dodec-2-enoyl-[acp] + NADPH + H+ (R04725, EC 2.3.1.85, 1.3.1.-). Catalysed by fatty acid synthase, animal type: FASN; mitochondrial enoyl-[acyl-carrier protein] reductase / trans-2-enoyl-CoA reductase: MECR.
(21) Dodecanoyl-[acyl-carrier protein] + Malonyl-[acyl-carrier protein] => 3-Oxotetradecanoyl-[acp]. Dodecanoyl-[acyl-carrier protein] + Malonyl-[acyl-carrier protein] <=> 3-Oxotetradecanoyl-[acp] + CO2 + Acyl-carrier protein (R04726, EC 2.3.1.179, 2.3.1.85). Catalysed by fatty acid synthase, animal type: FASN; 3-oxoacyl-[acyl-carrier-protein] synthase II: OXSM.
(22) 3-Oxotetradecanoyl-[acp] <=> (3R)-3-Hydroxytetradecanoyl-[acyl-carrier protein]. (3R)-3-Hydroxytetradecanoyl-[acyl-carrier protein] + NADP+ <=> 3-Oxotetradecanoyl-[acp] + NADPH + H+ (R04566, EC 2.3.1.85, 1.1.1.-). Catalysed by fatty acid synthase, animal type: FASN; carbonyl reductase 4 / 3-oxoacyl-[acyl-carrier protein] reductase beta subunit: CBR4.
(23) (3R)-3-Hydroxytetradecanoyl-[acyl-carrier protein] <=> trans-Tetradec-2-enoyl-[acp]. (3R)-3-Hydroxytetradecanoyl-[acyl-carrier protein] <=> trans-Tetradec-2-enoyl-[acp] + H2O (R04568, EC 2.3.1.85, 4.2.1.-). Catalysed by fatty acid synthase, animal type: FASN; 3-hydroxyacyl-thioester dehydratase, animal type: HTD2.
(24) trans-Tetradec-2-enoyl-[acp] <=> Tetradecanoyl-[acp]. Tetradecanoyl-[acp] + NADP+ <=> trans-Tetradec-2-enoyl-[acp] + NADPH + H+ (R04967, EC 2.3.1.85, 1.3.1.-). Catalysed by fatty acid synthase, animal type: FASN; mitochondrial enoyl-[acyl-carrier protein] reductase / trans-2-enoyl-CoA reductase: MECR.
(25) Tetradecanoyl-[acp] + Malonyl-[acyl-carrier protein] => 3-Oxohexadecanoyl-[acp]. Tetradecanoyl-[acp] + Malonyl-[acyl-carrier protein] <=> 3-Oxohexadecanoyl-[acp] + CO2 + Acyl-carrier protein (R04968, EC 2.3.1.179, 2.3.1.85). Catalysed by fatty acid synthase, animal type: FASN; 3-oxoacyl-[acyl-carrier-protein] synthase II: OXSM.
(26) 3-Oxohexadecanoyl-[acp] <=> (3R)-3-Hydroxypalmitoyl-[acyl-carrier protein]. (3R)-3-Hydroxypalmitoyl-[acyl-carrier protein] + NADP+ <=> 3-Oxohexadecanoyl-[acp] + NADPH + H+ (R04543, EC 2.3.1.85, 1.1.1.-). Catalysed by fatty acid synthase, animal type: FASN; carbonyl reductase 4 / 3-oxoacyl-[acyl-carrier protein] reductase beta subunit: CBR4.
(27) (3R)-3-Hydroxypalmitoyl-[acyl-carrier protein] <=> trans-Hexadec-2-enoyl-[acp]. (3R)-3-Hydroxypalmitoyl-[acyl-carrier protein] <=> trans-Hexadec-2-enoyl-[acp] + H2O (R04544, EC 2.3.1.85, 4.2.1.-). Catalysed by fatty acid synthase, animal type: FASN; 3-hydroxyacyl-thioester dehydratase, animal type: HTD2.
(28) trans-Hexadec-2-enoyl-[acp] <=> Hexadecanoyl-[acp]. Hexadecanoyl-[acp] + NADP+ <=> trans-Hexadec-2-enoyl-[acp] + NADPH + H+ (R04970, EC 2.3.1.85, 1.3.1.-). Catalysed by fatty acid synthase, animal type: FASN; mitochondrial enoyl-[acyl-carrier protein] reductase / trans-2-enoyl-CoA reductase: MECR.

[Fatty acid biosynthesis, initiation (module M00082, complete in this genome)]
(1) Acetyl-CoA <=> Malonyl-CoA. ATP + Acetyl-CoA + HCO3- <=> ADP + Orthophosphate + Malonyl-CoA (R00742, EC 6.4.1.2). Catalysed by acetyl-CoA carboxylase / biotin carboxylase 2: ACACB (137841112); acetyl-CoA carboxylase / biotin carboxylase 1: ACACA (137842193).
(2) Malonyl-CoA => Malonyl-[acyl-carrier protein]. Malonyl-CoA + Acyl-carrier protein <=> CoA + Malonyl-[acyl-carrier protein] (R01626, EC 2.3.1.85). Catalysed by fatty acid synthase, animal type: FASN.
(3) From the substrate of step 1: Acetyl-CoA => Acetyl-[acyl-carrier protein]. Acetyl-CoA + Acyl-carrier protein <=> CoA + Acetyl-[acyl-carrier protein] (R01624, EC 2.3.1.85). Catalysed by fatty acid synthase, animal type: FASN.
(4) Acetyl-[acyl-carrier protein] + Malonyl-[acyl-carrier protein] => Acetoacetyl-[acp]. Reaction R04355 (FASN, OXSM), as in step 1 of module M00083.

[Further reactions]
  Hexadecanoic acid => Palmitoyl-CoA. ATP + Hexadecanoic acid + CoA <=> AMP + Palmitoyl-CoA + Diphosphate (R01280, EC 6.2.1.3). Catalysed by long-chain-fatty-acid---CoA ligase: ACSL1 (137856227), ACSL5 (137859483), ACSL3 (137861263), ACSL4 (137863727), ACSL6 (137864108); long-chain-fatty-acid---CoA ligase: ACSBG2 (137845056), ACSBG1 (137862934).
  Acyl-[acyl-carrier protein] + Malonyl-[acyl-carrier protein] => 3-Oxoacyl-[acyl-carrier protein]. Acyl-[acyl-carrier protein] + Malonyl-[acyl-carrier protein] <=> 3-Oxoacyl-[acyl-carrier protein] + CO2 + Acyl-carrier protein (R02768, EC 2.3.1.179). Catalysed by 3-oxoacyl-[acyl-carrier-protein] synthase II: OXSM.
  3-Oxoacyl-[acyl-carrier protein] <=> (3R)-3-Hydroxyacyl-[acyl-carrier protein]. (3R)-3-Hydroxyacyl-[acyl-carrier protein] + NADP+ <=> 3-Oxoacyl-[acyl-carrier protein] + NADPH + H+ (R02767, EC 1.1.1.-). Catalysed by carbonyl reductase 4 / 3-oxoacyl-[acyl-carrier protein] reductase beta subunit: CBR4.
  (3R)-3-Hydroxyacyl-[acyl-carrier protein] <=> trans-2,3-Dehydroacyl-[acyl-carrier protein]. (3R)-3-Hydroxyacyl-[acyl-carrier protein] <=> trans-2,3-Dehydroacyl-[acyl-carrier protein] + H2O (R10208, EC 4.2.1.-). Catalysed by 3-hydroxyacyl-thioester dehydratase, animal type: HTD2.
  trans-2,3-Dehydroacyl-[acyl-carrier protein] <=> Acyl-[acyl-carrier protein]. Acyl-[acyl-carrier protein] + NADP+ <=> trans-2,3-Dehydroacyl-[acyl-carrier protein] + NADPH + H+ (R01404, EC 1.3.1.-). Catalysed by fatty acid synthase, animal type: FASN; mitochondrial enoyl-[acyl-carrier protein] reductase / trans-2-enoyl-CoA reductase: MECR.
  Hexadecanoyl-[acp] + Malonyl-[acyl-carrier protein] => 3-Oxostearoyl-[acp]. Hexadecanoyl-[acp] + Malonyl-[acyl-carrier protein] <=> 3-Oxostearoyl-[acp] + Acyl-carrier protein + CO2 (R07762, EC 2.3.1.179). Catalysed by 3-oxoacyl-[acyl-carrier-protein] synthase II: OXSM.
  Octanoyl-[acp] => Octanoic acid. Octanoyl-[acp] + H2O <=> Acyl-carrier protein + Octanoic acid (R08157, EC 3.1.2.21). Catalysed by medium-chain acyl-[acyl-carrier-protein] hydrolase: OLAH (137852284).
  Decanoyl-[acp] => Decanoic acid. Decanoyl-[acp] + H2O <=> Acyl-carrier protein + Decanoic acid (R08158, EC 3.1.2.21). Catalysed by medium-chain acyl-[acyl-carrier-protein] hydrolase: OLAH.
  Dodecanoyl-[acyl-carrier protein] => Dodecanoic acid. Dodecanoyl-[acyl-carrier protein] + H2O <=> Acyl-carrier protein + Dodecanoic acid (R04014, EC 3.1.2.21). Catalysed by medium-chain acyl-[acyl-carrier-protein] hydrolase: OLAH.
  Tetradecanoyl-[acp] => Tetradecanoic acid. Tetradecanoyl-[acp] + H2O <=> Acyl-carrier protein + Tetradecanoic acid (R08159, EC 3.1.2.14). Catalysed by fatty acid synthase, animal type: FASN.
  Hexadecanoyl-[acp] => Hexadecanoic acid. Hexadecanoyl-[acp] + H2O <=> Acyl-carrier protein + Hexadecanoic acid (R01706, EC 2.3.1.85). Catalysed by fatty acid synthase, animal type: FASN.
  Malonyl-CoA + Acetyl-CoA => Long-chain fatty acid. Acetyl-CoA + n Malonyl-CoA + 2n NADPH + 2n H+ <=> Long-chain fatty acid + n CO2 + 2n NADP+ + (n+1) CoA + n H2O (R05188, EC 2.3.1.85). Catalysed by fatty acid synthase, animal type: FASN.
  Long-chain fatty acid => Long-chain acyl-CoA. ATP + Long-chain fatty acid + CoA <=> AMP + Diphosphate + Long-chain acyl-CoA (R00390, EC 6.2.1.3). Catalysed by long-chain-fatty-acid---CoA ligase: ACSL1, ACSL5, ACSL3, ACSL4, ACSL6; long-chain-fatty-acid---CoA ligase: ACSBG2, ACSBG1.
  Malonate => Malonyl-CoA. ATP + Malonate + CoA <=> AMP + Diphosphate + Malonyl-CoA (R12300, EC 6.2.1.76, 6.2.1.-). Catalysed by malonyl-CoA/methylmalonyl-CoA synthetase: ACSF3 (137861777).
  Long-chain acyl-[acyl-carrier protein] => Long-chain fatty acid. Long-chain acyl-[acyl-carrier protein] + H2O <=> Acyl-carrier protein + Long-chain fatty acid (R12329, EC 3.1.2.21). Catalysed by medium-chain acyl-[acyl-carrier-protein] hydrolase: OLAH.

[Modules complete in this genome]
  beta-Oxidation, acyl-CoA synthesis (M00086)
  Fatty acid biosynthesis, initiation (M00082)
  Fatty acid biosynthesis, elongation (M00083)
